Pyrimidine catabolism in Kandleria vitulina DSM 20405
Subsystem of AGORA2 Kandleria vitulina DSM 20405, a genome-scale metabolic model of Kandleria vitulina DSM 20405, version 2.01. It holds 8 reactions and 7 genes.
Reactions are grouped by the subsystem they have in other AGORA2 strains.

1. dCMP deaminase irreversible
   dCMP + H2O + H+ -> dUMP + Ammonium  (cytoplasm)
   Genes: g.241318.CDS.432

2. dCTP aminohydrolase (dUMP-forming)
   dCTP + 2 H2O -> dUMP + Ammonium + Diphosphate  (cytoplasm)
   Genes: g.241318.CDS.1387

3. Deoxycytidine Deaminase, EC 3.5.4.5
   Deoxycytidine + H2O + H+ -> Deoxyuridine + Ammonium  (cytoplasm)
   Genes: g.241318.CDS.1387 or g.241318.CDS.1677

4. DUTP Diphosphatase, EC 3.6.1.-, 3.6.1.23, 3.6.1.9
   dUTP + H2O -> dUMP + H+ + Diphosphate  (cytoplasm)
   Genes: g.241318.CDS.1993 or g.241318.CDS.45

5. P1,P4-Bis(5-nucleosyl)-tetraphosphate nucleotidohydrolase, EC 3.6.1.17
   H2O + P1,P4-Bis(5-uridyl) tetraphosphate; UppppU <-> 2 H+ + UMP + UTP  (cytoplasm)
   Genes: g.241318.CDS.1120

6. Cytidine Deaminase, EC 3.5.4.5
   Cytidine + H2O + H+ -> Ammonium + Uridine  (cytoplasm)
   Genes: g.241318.CDS.1387 or g.241318.CDS.1677

7. Pyrimidine-Nucleoside Phosphorylase (Uracil), EC 2.4.2.2, 2.4.2.3
   phosphate + Uridine <-> alpha-D-Ribose 1-phosphate + uracil  (cytoplasm)
   Genes: g.241318.CDS.1187

8. pyrimidine-nucleoside phosphorylase (cytosine), EC 2.4.2.2
   cytosine + alpha-D-Ribose 1-phosphate -> Cytidine + phosphate  (cytoplasm)
   Genes: g.241318.CDS.1187

Genes: g.241318.CDS.1387, g.241318.CDS.1677, g.241318.CDS.432, g.241318.CDS.1993, g.241318.CDS.45, g.241318.CDS.1187, g.241318.CDS.1120